L-lysine biosynthesis via DAP pathway in Clostridium bovifaecis

Class: Amino-acid biosynthesis. Proteins placed by automatic annotation (unreviewed entries).

Sub-pathway: (S)-tetrahydrodipicolinate from L-aspartate
Step 1 of 4: aspartate kinase (EC 2.7.2.4). Genes: GOM49_07000 (A0A6I6EME1), dapG (GOM49_08955, A0A6I6ES06), GOM49_14305 (A0A6I6F6K8)
  L-aspartate + ATP = 4-phospho-L-aspartate + ADP [RHEA:23776]
Step 2 of 4: aspartate-semialdehyde dehydrogenase (EC 1.2.1.11). Genes: asd (GOM49_07470, A0A6I6EVJ0)
  L-aspartate 4-semialdehyde + phosphate + NADP(+) = 4-phospho-L-aspartate + NADPH + H(+) [RHEA:24284]
Step 3 of 4: 4-hydroxy-tetrahydrodipicolinate synthase (EC 4.3.3.7). Genes: dapA (GOM49_07465, A0A6I6FAZ7)
  L-aspartate 4-semialdehyde + pyruvate = (2S,4S)-4-hydroxy-2,3,4,5-tetrahydrodipicolinate + H2O + H(+) [RHEA:34171]
Step 4 of 4: 4-hydroxy-tetrahydrodipicolinate reductase (EC 1.17.1.8). Genes: dapB (GOM49_07460, A0A6I6F109)
  (S)-2,3,4,5-tetrahydrodipicolinate + NAD(+) + H2O = (2S,4S)-4-hydroxy-2,3,4,5-tetrahydrodipicolinate + NADH + H(+) [RHEA:35323]
  (S)-2,3,4,5-tetrahydrodipicolinate + NADP(+) + H2O = (2S,4S)-4-hydroxy-2,3,4,5-tetrahydrodipicolinate + NADPH + H(+) [RHEA:35331]

Sub-pathway: LL-2,6-diaminopimelate from (S)-tetrahydrodipicolinate (succinylase route)
Step 3 of 3: succinyl-diaminopimelate desuccinylase (EC 3.5.1.18). Genes: GOM49_14480 (A0A6I6EV38)
  N-succinyl-(2S,6S)-2,6-diaminopimelate + H2O = (2S,6S)-2,6-diaminopimelate + succinate [RHEA:22608]

Sub-pathway: DL-2,6-diaminopimelate from LL-2,6-diaminopimelate
Step 1 of 1: diaminopimelate epimerase (EC 5.1.1.7). Genes: dapF (GOM49_08535, A0A6I6ERT7)
  (2S,6S)-2,6-diaminopimelate = meso-2,6-diaminopimelate [RHEA:15393]

Sub-pathway: L-lysine from DL-2,6-diaminopimelate
Step 1 of 1: diaminopimelate decarboxylase (EC 4.1.1.20). Genes: lysA (GOM49_14300, A0A6I6EYT5)
  meso-2,6-diaminopimelate + H(+) = L-lysine + CO2 [RHEA:15101]
